One subsystem of AGORA2 Eggerthella lenta AN51LG, a genome-scale metabolic model of Eggerthella lenta AN51LG, version 2.01: 21 reactions and 40 genes.

reaction | equation | compartment | EC | gene rule | PMID
alcohol dehydrogenase (ethanol) | Ethanol + NAD+ ⇌ Acetaldehyde + H+ + NADH | cytosol | 1.1.1.1, 1.1.1.71 | (Eggerthella_lenta_AN51LG.CDS.1474 or Eggerthella_lenta_AN51LG.CDS.1474_CDS) or (Eggerthella_lenta_AN51LG.CDS.1474 or Eggerthella_lenta_AN51LG.CDS.1474_CDS) | -
Aldehyde Dehydrogenase (Acetaldehyde, NAD) | Acetaldehyde + H2O + NAD+ → Acetate + 2 H+ + NADH | cytosol | 1.2.1.3, 1.2.1.5 | Eggerthella_lenta_AN51LG.CDS.1475 or Eggerthella_lenta_AN51LG.CDS.1475_CDS | -
Acetyl Coenzyme A Synthetase | Acetate + ATP + CoA → Acetyl-CoA + AMP + Diphosphate | cytosol | 6.2.1.1 | Eggerthella_lenta_AN51LG.CDS.740_CDS or Eggerthella_lenta_AN51LG.CDS.740 or Eggerthella_lenta_AN51LG.CDS.936_CDS or Eggerthella_lenta_AN51LG.CDS.936 | -
Enolase | D-Glycerate 2-phosphate ⇌ H2O + Phosphoenolpyruvate | cytosol | 4.2.1.11 | Eggerthella_lenta_AN51LG.CDS.2244_CDS or Eggerthella_lenta_AN51LG.CDS.2244 | -
Pyruvate Kinase | ADP + H+ + Phosphoenolpyruvate → ATP + Pyruvate | cytosol | 2.7.1.40 | Eggerthella_lenta_AN51LG.CDS.2837_CDS or Eggerthella_lenta_AN51LG.CDS.2837 | -
L-Lactate Dehydrogenase | L-lactate + NAD+ ⇌ H+ + NADH + Pyruvate | cytosol | 1.1.1.27 | (Eggerthella_lenta_AN51LG.CDS.2875_CDS or Eggerthella_lenta_AN51LG.CDS.2875) or (Eggerthella_lenta_AN51LG.CDS.2875_CDS or Eggerthella_lenta_AN51LG.CDS.2875) | -
Pyruvate,phosphate dikinase. | ATP + phosphate + Pyruvate → AMP + H+ + Phosphoenolpyruvate + Diphosphate | cytosol | 2.7.9.1 | Eggerthella_lenta_AN51LG.CDS.175_CDS or Eggerthella_lenta_AN51LG.CDS.175 | -
Fructose-Bisphosphate Aldolase | D-Fructose 1,6-bisphosphate ⇌ Dihydroxyacetone phosphate + Glyceraldehyde 3-phosphate | cytosol | 4.1.2.13 | (Eggerthella_lenta_AN51LG.CDS.360 or Eggerthella_lenta_AN51LG.CDS.360_CDS) or (Eggerthella_lenta_AN51LG.CDS.2940_CDS or Eggerthella_lenta_AN51LG.CDS.2940) | -
Triose-Phosphate Isomerase | Dihydroxyacetone phosphate ⇌ Glyceraldehyde 3-phosphate | cytosol | 5.3.1.1 | Eggerthella_lenta_AN51LG.CDS.2450 or Eggerthella_lenta_AN51LG.CDS.2450_CDS | -
Glyceraldehyde-3-Phosphate Dehydrogenase | Glyceraldehyde 3-phosphate + NAD+ + phosphate ⇌ 3-Phospho-D-glyceroyl phosphate + H+ + NADH | cytosol | 1.2.1.12, 1.2.1.59 | Eggerthella_lenta_AN51LG.CDS.2452 or Eggerthella_lenta_AN51LG.CDS.2452_CDS | -
Acylphosphatase | 3-Phospho-D-glyceroyl phosphate + H2O → 3-Phospho-D-glycerate + H+ + phosphate | cytosol | 3.6.1.7 | Eggerthella_lenta_AN51LG.CDS.3077_CDS or Eggerthella_lenta_AN51LG.CDS.3077 | -
Phosphoglycerate Kinase | 3-Phospho-D-glycerate + ATP ⇌ 3-Phospho-D-glyceroyl phosphate + ADP | cytosol | 2.7.2.3 | Eggerthella_lenta_AN51LG.CDS.2451 or Eggerthella_lenta_AN51LG.CDS.2451_CDS | -
Phosphoglycerate Mutase | D-Glycerate 2-phosphate ⇌ 3-Phospho-D-glycerate | cytosol | 5.4.2.1, 5.4.2.11, 5.4.2.12 | Eggerthella_lenta_AN51LG.CDS.2449 or Eggerthella_lenta_AN51LG.CDS.2449_CDS | -
Fructose-Bisphosphatase | D-Fructose 1,6-bisphosphate + H2O → D-Fructose 6-phosphate + phosphate | cytosol | 3.1.3.11 | (Eggerthella_lenta_AN51LG.CDS.84_CDS or Eggerthella_lenta_AN51LG.CDS.84) or (Eggerthella_lenta_AN51LG.CDS.220_CDS or Eggerthella_lenta_AN51LG.CDS.220) | -
beta-D-Glucose 6-phosphate ketol-isomerase | beta-D-glucose 6-phosphate ⇌ D-Fructose 6-phosphate | cytosol | 5.3.1.9 | Eggerthella_lenta_AN51LG.CDS.3078 or Eggerthella_lenta_AN51LG.CDS.3078_CDS | -
Glucose-6-Phosphate Isomerase | D-Glucose 6-phosphate ⇌ D-Fructose 6-phosphate | cytosol | 5.3.1.9 | Eggerthella_lenta_AN51LG.CDS.3078_CDS or Eggerthella_lenta_AN51LG.CDS.3078 | -
pyruvate dehydrogenase (dihydrolipoamide dehydrogenase) | dihydrolipoamide + NAD+ → H+ + lipoamide + NADH | cytosol | 1.8.1.4 | Eggerthella_lenta_AN51LG.CDS.3132 or Eggerthella_lenta_AN51LG.CDS.3132_CDS | -
Phosphoenolpyruvate Carboxykinase (GTP) | GTP + Oxaloacetate → CO2 + GDP + Phosphoenolpyruvate | cytosol | 4.1.1.32 | Eggerthella_lenta_AN51LG.CDS.31 or Eggerthella_lenta_AN51LG.CDS.31_CDS | -
Phosphoglucomutase | D-Glucose 1-phosphate ⇌ D-Glucose 6-phosphate | cytosol | 5.4.2.2, 5.4.2.5, 5.4.2.8 | - | -
alpha-D-Glucose 6-phosphate ketol-isomerase | D-Glucose 6-phosphate ⇌ beta-D-glucose 6-phosphate | cytosol | 5.3.1.9 | Eggerthella_lenta_AN51LG.CDS.3078_CDS or Eggerthella_lenta_AN51LG.CDS.3078 | -
D-Glyceraldehyde:NAD+ Oxidoreductase Ec:1.2.1.3 | D-Glyceraldehyde + H2O + NAD+ ⇌ D-glycerate + 2 H+ + NADH | cytosol | 1.2.1.3 | Eggerthella_lenta_AN51LG.CDS.1475 or Eggerthella_lenta_AN51LG.CDS.1475_CDS | -

Genes: Eggerthella_lenta_AN51LG.CDS.740_CDS, Eggerthella_lenta_AN51LG.CDS.740, Eggerthella_lenta_AN51LG.CDS.936_CDS, Eggerthella_lenta_AN51LG.CDS.936, Eggerthella_lenta_AN51LG.CDS.3077_CDS, Eggerthella_lenta_AN51LG.CDS.3077, Eggerthella_lenta_AN51LG.CDS.1474, Eggerthella_lenta_AN51LG.CDS.1474_CDS, Eggerthella_lenta_AN51LG.CDS.1475, Eggerthella_lenta_AN51LG.CDS.1475_CDS, Eggerthella_lenta_AN51LG.CDS.2244_CDS, Eggerthella_lenta_AN51LG.CDS.2244, Eggerthella_lenta_AN51LG.CDS.360, Eggerthella_lenta_AN51LG.CDS.360_CDS, Eggerthella_lenta_AN51LG.CDS.2940_CDS, Eggerthella_lenta_AN51LG.CDS.2940, Eggerthella_lenta_AN51LG.CDS.84_CDS, Eggerthella_lenta_AN51LG.CDS.84, Eggerthella_lenta_AN51LG.CDS.220_CDS, Eggerthella_lenta_AN51LG.CDS.220, Eggerthella_lenta_AN51LG.CDS.3078_CDS, Eggerthella_lenta_AN51LG.CDS.3078, Eggerthella_lenta_AN51LG.CDS.2452, Eggerthella_lenta_AN51LG.CDS.2452_CDS, Eggerthella_lenta_AN51LG.CDS.2875_CDS, Eggerthella_lenta_AN51LG.CDS.2875, Eggerthella_lenta_AN51LG.CDS.3132, Eggerthella_lenta_AN51LG.CDS.3132_CDS, Eggerthella_lenta_AN51LG.CDS.31, Eggerthella_lenta_AN51LG.CDS.31_CDS, Eggerthella_lenta_AN51LG.CDS.2451, Eggerthella_lenta_AN51LG.CDS.2451_CDS, Eggerthella_lenta_AN51LG.CDS.2449, Eggerthella_lenta_AN51LG.CDS.2449_CDS, Eggerthella_lenta_AN51LG.CDS.175_CDS, Eggerthella_lenta_AN51LG.CDS.175, Eggerthella_lenta_AN51LG.CDS.2837_CDS, Eggerthella_lenta_AN51LG.CDS.2837, Eggerthella_lenta_AN51LG.CDS.2450, Eggerthella_lenta_AN51LG.CDS.2450_CDS

Subsystem: Glycolysis/gluconeogenesis